# Kalax.0226s0054 targets

Organism: Kalanchoe marnieriana
Source: PlantRegMap
Method: promoter scan with the factor's binding motif, no further support

Genes with the motif in their promoter (1003):
Kalax.0352s0057, Kalax.0057s0106, Kalax.0109s0043, Kalax.0201s0020, Kalax.0269s0011, Kalax.0314s0031, Kalax.0058s0009, Kalax.0858s0011, Kalax.0221s0013, Kalax.0315s0021, Kalax.0060s0147, Kalax.1068s0003, Kalax.0426s0015, Kalax.0049s0139, Kalax.0496s0034, Kalax.0042s0147, Kalax.0097s0085, Kalax.0030s0146, Kalax.0359s0012, Kalax.0028s0034, Kalax.0009s0192, Kalax.0120s0036, Kalax.0109s0090, Kalax.0351s0041, Kalax.0315s0040,
Kalax.0136s0098, Kalax.0457s0008, Kalax.0157s0025, Kalax.0898s0004, Kalax.0194s0008, Kalax.0872s0012, Kalax.0670s0004, Kalax.0001s0267, Kalax.0229s0060, Kalax.0670s0037, Kalax.0057s0003, Kalax.0024s0165, Kalax.0170s0044, Kalax.0218s0063, Kalax.0091s0055, Kalax.0093s0039, Kalax.0463s0009, Kalax.0025s0002, Kalax.0279s0003, Kalax.0735s0020, Kalax.0332s0001, Kalax.1529s0003, Kalax.1059s0005, Kalax.0006s0044, Kalax.0347s0020,
Kalax.0018s0128, Kalax.0017s0113, Kalax.0256s0001, Kalax.0956s0002, Kalax.0421s0022, Kalax.0071s0061, Kalax.0114s0068, Kalax.0557s0021, Kalax.0014s0176, Kalax.0220s0028, Kalax.0124s0024, Kalax.0055s0022, Kalax.0153s0012, Kalax.1093s0007, Kalax.0964s0012, Kalax.0231s0017, Kalax.0832s0010, Kalax.0080s0033, Kalax.0001s0199, Kalax.0493s0027, Kalax.0149s0040, Kalax.0314s0039, Kalax.0474s0012, Kalax.0878s0006, Kalax.0025s0083,
Kalax.0537s0017, Kalax.0350s0011, Kalax.1471s0002, Kalax.0546s0008, Kalax.0565s0013, Kalax.0345s0032, Kalax.0630s0012, Kalax.0176s0035, Kalax.0029s0071, Kalax.0119s0046, Kalax.1510s0002, Kalax.0361s0008, Kalax.0782s0019, Kalax.0030s0078, Kalax.0172s0071, Kalax.0957s0007, Kalax.0302s0044, Kalax.0408s0027, Kalax.0423s0004, Kalax.0105s0029, Kalax.0141s0008, Kalax.0755s0009, Kalax.1039s0004, Kalax.0738s0015, Kalax.0461s0009,
Kalax.0010s0226, Kalax.0006s0260, Kalax.0304s0040, Kalax.0033s0028, Kalax.0114s0119, Kalax.0039s0149, Kalax.0725s0011, Kalax.0372s0008, Kalax.1047s0005, Kalax.0314s0020, Kalax.1620s0004, Kalax.0469s0026, Kalax.0285s0036, Kalax.0421s0005, Kalax.0273s0057, Kalax.0667s0013, Kalax.0328s0028, Kalax.0047s0085, Kalax.0023s0059, Kalax.0142s0070, Kalax.0239s0040, Kalax.0035s0086, Kalax.0236s0006, Kalax.0321s0019, Kalax.0125s0045,
Kalax.0745s0021, Kalax.0388s0016, Kalax.0178s0070, Kalax.0178s0087, Kalax.0081s0024, Kalax.0098s0046, Kalax.0364s0023, Kalax.0605s0012, Kalax.0655s0014, Kalax.0940s0014, Kalax.0074s0006, Kalax.0081s0025, Kalax.0013s0064, Kalax.1466s0002, Kalax.0004s0194, Kalax.0122s0016, Kalax.0660s0017, Kalax.0046s0107, Kalax.0928s0015, Kalax.0669s0023, Kalax.0658s0024, Kalax.0316s0038, Kalax.0026s0087, Kalax.0246s0010, Kalax.0105s0027,
Kalax.0485s0018, Kalax.0022s0158, Kalax.0417s0035, Kalax.0035s0092, Kalax.0139s0016, Kalax.0303s0048, Kalax.0085s0108, Kalax.1043s0004, Kalax.0061s0159, Kalax.0046s0028, Kalax.0159s0024, Kalax.0114s0021, Kalax.0396s0044, Kalax.0009s0201, Kalax.0128s0021, Kalax.1832s0001, Kalax.0590s0010, Kalax.0005s0085, Kalax.0060s0148, Kalax.1162s0007, Kalax.0014s0190, Kalax.0079s0059, Kalax.0493s0013, Kalax.0420s0011, Kalax.0142s0003,
Kalax.0024s0178, Kalax.0285s0025, Kalax.0443s0010, Kalax.0006s0108, Kalax.0773s0006, Kalax.1622s0002, Kalax.0061s0009, Kalax.0146s0023, Kalax.0409s0033, Kalax.0823s0009, Kalax.0356s0027, Kalax.0459s0004, Kalax.0019s0003, Kalax.0461s0004, Kalax.0013s0177, Kalax.1045s0003, Kalax.0341s0006, Kalax.0203s0025, Kalax.0027s0138, Kalax.0647s0010, Kalax.0581s0023, Kalax.0058s0081, Kalax.0842s0008, Kalax.0161s0048, Kalax.0104s0021,
Kalax.1382s0002, Kalax.0010s0082, Kalax.1059s0008, Kalax.0939s0010, Kalax.1314s0008, Kalax.0272s0019, Kalax.0008s0154, Kalax.0183s0044, Kalax.0882s0001, Kalax.0388s0036, Kalax.1514s0002, Kalax.1153s0003, Kalax.0096s0053, Kalax.0012s0047, Kalax.0031s0121, Kalax.0961s0004, Kalax.0064s0009, Kalax.0342s0035, Kalax.0875s0005, Kalax.0012s0257, Kalax.0738s0016, Kalax.0201s0008, Kalax.0471s0033, Kalax.0001s0003, Kalax.0004s0112,
Kalax.0007s0041, Kalax.1033s0003, Kalax.0042s0002, Kalax.0072s0020, Kalax.0004s0200, Kalax.1341s0002, Kalax.0210s0034, Kalax.0012s0228, Kalax.0073s0036, Kalax.0122s0029, Kalax.0022s0115, Kalax.1392s0005, Kalax.0311s0045, Kalax.0017s0103, Kalax.0447s0002, Kalax.0004s0078, Kalax.0028s0055, Kalax.0187s0047, Kalax.0208s0014, Kalax.0068s0078, Kalax.0098s0044, Kalax.0666s0006, Kalax.0421s0018, Kalax.0905s0005, Kalax.0102s0054,
Kalax.0621s0016, Kalax.0024s0114, Kalax.0670s0010, Kalax.1386s0001, Kalax.0170s0045, Kalax.0032s0138, Kalax.0008s0148, Kalax.0258s0017, Kalax.0016s0024, Kalax.0057s0009, Kalax.0003s0110, Kalax.0004s0036, Kalax.0031s0127, Kalax.1065s0008, Kalax.0220s0002, Kalax.0402s0036, Kalax.0689s0011, Kalax.0342s0026, Kalax.0707s0017, Kalax.0283s0038, Kalax.0898s0002, Kalax.0503s0012, Kalax.0370s0010, Kalax.0021s0010, Kalax.0383s0016,
Kalax.0669s0027, Kalax.0070s0066, Kalax.0355s0009, Kalax.0061s0146, Kalax.0779s0010, Kalax.0005s0093, Kalax.1575s0004, Kalax.0017s0156, Kalax.0110s0082, Kalax.1474s0003, Kalax.0698s0003, Kalax.0028s0028, Kalax.0063s0042, Kalax.0198s0025, Kalax.0258s0079, Kalax.0121s0053, Kalax.0436s0020, Kalax.0092s0103, Kalax.0146s0009, Kalax.0068s0099, Kalax.0242s0033, Kalax.0292s0013, Kalax.0345s0060, Kalax.0198s0022, Kalax.0227s0010,
Kalax.0010s0151, Kalax.0254s0009, Kalax.1065s0010, Kalax.0296s0040, Kalax.0288s0013, Kalax.0874s0006, Kalax.0002s0168, Kalax.0100s0043, Kalax.0192s0044, Kalax.2016s0001, Kalax.0670s0012, Kalax.0001s0203, Kalax.0002s0183, Kalax.0116s0014, Kalax.0043s0014, Kalax.0665s0011, Kalax.0160s0017, Kalax.0643s0033, Kalax.0111s0073, Kalax.0087s0073, Kalax.1182s0002, Kalax.1261s0005, Kalax.0519s0016, Kalax.0626s0010, Kalax.0176s0056,
Kalax.0329s0007, Kalax.0044s0124, Kalax.1163s0001, Kalax.0131s0016, Kalax.0698s0021, Kalax.0074s0029, Kalax.0049s0138, Kalax.0421s0042, Kalax.0351s0042, Kalax.0017s0206, Kalax.0938s0008, Kalax.0287s0031, Kalax.0292s0035, Kalax.0210s0076, Kalax.0174s0011, Kalax.0012s0019, Kalax.0050s0111, Kalax.0176s0012, Kalax.0035s0042, Kalax.0017s0084, Kalax.0158s0001, Kalax.0063s0077, Kalax.0042s0133, Kalax.0239s0008, Kalax.0132s0015,
Kalax.0041s0047, Kalax.0013s0009, Kalax.0575s0019, Kalax.0641s0002, Kalax.0092s0045, Kalax.0035s0043, Kalax.0102s0090, Kalax.0279s0024, Kalax.0162s0006, Kalax.1026s0006, Kalax.0300s0017, Kalax.0254s0046, Kalax.0373s0036, Kalax.0338s0003, Kalax.0863s0001, Kalax.1296s0006, Kalax.0367s0004, Kalax.1184s0004, Kalax.0524s0016, Kalax.0346s0028, Kalax.0049s0103, Kalax.0264s0036, Kalax.0492s0039, Kalax.0214s0004, Kalax.0122s0043,
Kalax.1026s0005, Kalax.0330s0036, Kalax.0010s0123, Kalax.0057s0082, Kalax.1199s0006, Kalax.0195s0061, Kalax.0170s0024, Kalax.1039s0006, Kalax.0004s0130, Kalax.0913s0001, Kalax.0345s0024, Kalax.0592s0017, Kalax.0309s0041, Kalax.0188s0017, Kalax.0135s0069, Kalax.0649s0020, Kalax.0905s0015, Kalax.0165s0009, Kalax.0422s0023, Kalax.0820s0006, Kalax.0426s0026, Kalax.0077s0057, Kalax.0319s0040, Kalax.0069s0027, Kalax.0332s0030,
Kalax.0571s0005, Kalax.0056s0051, Kalax.0640s0019, Kalax.0262s0016, Kalax.0038s0121, Kalax.0018s0138, Kalax.0205s0055, Kalax.0280s0041, Kalax.1180s0009, Kalax.0320s0004, Kalax.0534s0008, Kalax.1278s0007, Kalax.0021s0095, Kalax.0105s0067, Kalax.0052s0057, Kalax.0009s0175, Kalax.0209s0043, Kalax.0546s0001, Kalax.0017s0192, Kalax.0496s0025, Kalax.0068s0098, Kalax.0580s0024, Kalax.0470s0006, Kalax.0031s0054, Kalax.0260s0011,
Kalax.0257s0001, Kalax.0827s0006, Kalax.0058s0102, Kalax.0237s0049, Kalax.0375s0017, Kalax.0072s0091, Kalax.1607s0003, Kalax.0199s0068, Kalax.0152s0006, Kalax.0273s0005, Kalax.0287s0044, Kalax.0008s0128, Kalax.0222s0003, Kalax.0142s0069, Kalax.0161s0056, Kalax.0441s0053, Kalax.0005s0280, Kalax.0596s0027, Kalax.0130s0061, Kalax.0637s0020, Kalax.0125s0005, Kalax.0008s0109, Kalax.0210s0014, Kalax.0275s0009, Kalax.0538s0016,
Kalax.0029s0115, Kalax.0032s0022, Kalax.0052s0058, Kalax.0361s0007, Kalax.0092s0080, Kalax.0857s0010, Kalax.0006s0178, Kalax.1253s0006, Kalax.0004s0260, Kalax.0030s0050, Kalax.0030s0035, Kalax.0015s0196, Kalax.1254s0003, Kalax.0121s0001, Kalax.0012s0114, Kalax.0760s0020, Kalax.0222s0039, Kalax.0210s0068, Kalax.0018s0192, Kalax.0445s0015, Kalax.0076s0008, Kalax.0031s0146, Kalax.0160s0044, Kalax.0136s0099, Kalax.0188s0030,
Kalax.0674s0020, Kalax.0043s0103, Kalax.0262s0017, Kalax.0640s0018, Kalax.0061s0095, Kalax.0124s0019, Kalax.0197s0016, Kalax.0028s0056, Kalax.0473s0016, Kalax.0856s0015, Kalax.1418s0002, Kalax.0343s0015, Kalax.0234s0008, Kalax.0449s0001, Kalax.0371s0020, Kalax.0133s0028, Kalax.0020s0176, Kalax.0036s0086, Kalax.0382s0025, Kalax.0413s0025, Kalax.0069s0055, Kalax.0006s0015, Kalax.0029s0042, Kalax.0216s0045, Kalax.0654s0027,
Kalax.0031s0126, Kalax.0159s0005, Kalax.0131s0041, Kalax.0097s0014, Kalax.0318s0003, Kalax.0005s0182, Kalax.1065s0009, Kalax.0009s0031, Kalax.1178s0001, Kalax.0003s0019, Kalax.0038s0042, Kalax.0252s0010, Kalax.1154s0003, Kalax.0928s0016, Kalax.0120s0023, Kalax.1390s0004, Kalax.0004s0245, Kalax.0142s0043, Kalax.0008s0231, Kalax.0355s0010, Kalax.0041s0026, Kalax.0333s0035, Kalax.1059s0006, Kalax.0011s0028, Kalax.0632s0020,
Kalax.0003s0244, Kalax.0568s0019, Kalax.0039s0061, Kalax.0042s0032, Kalax.0054s0031, Kalax.0114s0094, Kalax.1065s0005, Kalax.3046s0001, Kalax.0232s0053, Kalax.0238s0071, Kalax.0278s0027, Kalax.0950s0002, Kalax.1504s0002, Kalax.1019s0011, Kalax.0132s0084, Kalax.0114s0062, Kalax.1035s0005, Kalax.0401s0023, Kalax.0038s0151, Kalax.1536s0005, Kalax.0275s0005, Kalax.0292s0036, Kalax.0001s0184, Kalax.0007s0082, Kalax.0026s0056,
Kalax.0039s0137, Kalax.0142s0041, Kalax.0238s0049, Kalax.0450s0044, Kalax.0456s0005, Kalax.0651s0002, Kalax.1255s0011, Kalax.0021s0086, Kalax.0039s0086, Kalax.0025s0122, Kalax.0199s0030, Kalax.0650s0010, Kalax.0242s0034, Kalax.0403s0041, Kalax.0748s0002, Kalax.0010s0282, Kalax.0970s0006, Kalax.0114s0086, Kalax.0273s0025, Kalax.0102s0012, Kalax.0687s0017, Kalax.0767s0017, Kalax.0363s0013, Kalax.0995s0004, Kalax.0213s0044,
Kalax.0133s0011, Kalax.1338s0005, Kalax.0008s0119, Kalax.0132s0049, Kalax.0213s0033, Kalax.0777s0005, Kalax.0054s0125, Kalax.0119s0025, Kalax.1696s0002, Kalax.0428s0007, Kalax.0125s0060, Kalax.0709s0021, Kalax.0485s0023, Kalax.0127s0065, Kalax.0153s0056, Kalax.0075s0015, Kalax.0298s0041, Kalax.0006s0273, Kalax.0408s0041, Kalax.0544s0042, Kalax.0094s0071, Kalax.0009s0151, Kalax.0518s0004, Kalax.0009s0108, Kalax.0706s0007,
Kalax.1575s0005, Kalax.0131s0063, Kalax.1033s0011, Kalax.0460s0022, Kalax.1288s0002, Kalax.0335s0001, Kalax.0115s0097, Kalax.0044s0076, Kalax.0002s0007, Kalax.0319s0048, Kalax.0028s0198, Kalax.0222s0034, Kalax.0062s0083, Kalax.0229s0072, Kalax.0038s0079, Kalax.0062s0068, Kalax.0918s0008, Kalax.0653s0028, Kalax.0037s0121, Kalax.0016s0200, Kalax.0003s0051, Kalax.0256s0049, Kalax.0959s0001, Kalax.0460s0026, Kalax.0067s0108,
Kalax.1502s0003, Kalax.0334s0022, Kalax.0070s0084, Kalax.0328s0021, Kalax.0091s0073, Kalax.0781s0016, Kalax.0006s0267, Kalax.0041s0073, Kalax.0415s0029, Kalax.1762s0001, Kalax.0010s0181, Kalax.0204s0020, Kalax.0115s0096, Kalax.0044s0145, Kalax.0345s0056, Kalax.0332s0004, Kalax.0137s0017, Kalax.0586s0008, Kalax.0055s0144, Kalax.0227s0001, Kalax.0563s0004, Kalax.0067s0082, Kalax.0255s0014, Kalax.0131s0015, Kalax.0375s0039,
Kalax.0045s0115, Kalax.0906s0010, Kalax.0661s0016, Kalax.1248s0003, Kalax.0109s0088, Kalax.0133s0002, Kalax.1150s0008, Kalax.1025s0016, Kalax.0591s0005, Kalax.0813s0013, Kalax.0039s0183, Kalax.1157s0006, Kalax.0024s0073, Kalax.0008s0194, Kalax.0239s0018, Kalax.0647s0011, Kalax.0092s0092, Kalax.0998s0003, Kalax.0195s0023, Kalax.0820s0011, Kalax.0004s0167, Kalax.0186s0007, Kalax.0172s0067, Kalax.0038s0023, Kalax.0575s0023,
Kalax.0164s0083, Kalax.0063s0045, Kalax.0058s0042, Kalax.0387s0024, Kalax.0305s0034, Kalax.0055s0051, Kalax.0417s0016, Kalax.0081s0012, Kalax.0127s0055, Kalax.0163s0032, Kalax.0040s0114, Kalax.0125s0007, Kalax.0040s0117, Kalax.0112s0075, Kalax.2237s0001, Kalax.0135s0083, Kalax.0425s0024, Kalax.0722s0026, Kalax.0304s0003, Kalax.0151s0013, Kalax.1051s0007, Kalax.0890s0012, Kalax.0267s0038, Kalax.0158s0068, Kalax.0603s0020,
Kalax.0279s0056, Kalax.0057s0100, Kalax.0063s0044, Kalax.0060s0125, Kalax.0058s0077, Kalax.1262s0007, Kalax.0497s0027, Kalax.0673s0013, Kalax.0030s0132, Kalax.0069s0056, Kalax.0203s0033, Kalax.0160s0018, Kalax.0115s0048, Kalax.0457s0020, Kalax.1349s0002, Kalax.0057s0031, Kalax.0776s0008, Kalax.0324s0005, Kalax.0964s0010, Kalax.0287s0034, Kalax.0247s0026, Kalax.0477s0002, Kalax.0041s0141, Kalax.0277s0014, Kalax.0289s0031,
Kalax.0921s0003, Kalax.0063s0041, Kalax.0618s0014, Kalax.0690s0006, Kalax.0019s0037, Kalax.0028s0027, Kalax.0653s0004, Kalax.0146s0045, Kalax.1553s0002, Kalax.0011s0085, Kalax.0080s0010, Kalax.0130s0008, Kalax.0476s0019, Kalax.0342s0006, Kalax.0661s0018, Kalax.0081s0056, Kalax.0332s0012, Kalax.0114s0085, Kalax.0195s0024, Kalax.0123s0044, Kalax.0308s0016, Kalax.0094s0048, Kalax.0002s0062, Kalax.0055s0030, Kalax.0287s0035,
Kalax.0294s0028, Kalax.1012s0004, Kalax.1066s0003, Kalax.0485s0022, Kalax.0122s0032, Kalax.1162s0006, Kalax.0522s0035, Kalax.1391s0002, Kalax.0226s0054, Kalax.0459s0005, Kalax.1714s0001, Kalax.1693s0001, Kalax.0033s0064, Kalax.0041s0143, Kalax.1074s0005, Kalax.0801s0011, Kalax.0041s0076, Kalax.0154s0047, Kalax.0085s0028, Kalax.0010s0262, Kalax.0898s0003, Kalax.0096s0027, Kalax.0563s0010, Kalax.0358s0011, Kalax.0040s0097,
Kalax.1330s0003, Kalax.0009s0089, Kalax.0279s0059, Kalax.0050s0008, Kalax.0218s0013, Kalax.0956s0001, Kalax.0579s0008, Kalax.0233s0033, Kalax.0010s0122, Kalax.0655s0013, Kalax.0064s0044, Kalax.1140s0004, Kalax.0710s0003, Kalax.0930s0002, Kalax.0721s0008, Kalax.0375s0053, Kalax.0636s0017, Kalax.0059s0075, Kalax.1336s0001, Kalax.0489s0007, Kalax.0217s0061, Kalax.0001s0149, Kalax.0694s0004, Kalax.0063s0008, Kalax.0007s0172,
Kalax.0004s0011, Kalax.0985s0013, Kalax.0923s0001, Kalax.0328s0039, Kalax.0981s0008, Kalax.0230s0055, Kalax.0153s0016, Kalax.0050s0077, Kalax.0836s0006, Kalax.0810s0020, Kalax.1729s0001, Kalax.0586s0014, Kalax.0227s0012, Kalax.0040s0110, Kalax.0594s0007, Kalax.0012s0060, Kalax.0635s0024, Kalax.1416s0001, Kalax.0092s0008, Kalax.0007s0214, Kalax.0034s0069, Kalax.0166s0067, Kalax.0012s0121, Kalax.0046s0068, Kalax.0009s0146,
Kalax.1443s0007, Kalax.0216s0068, Kalax.0039s0066, Kalax.0094s0005, Kalax.0231s0004, Kalax.1175s0004, Kalax.0036s0061, Kalax.0388s0035, Kalax.0107s0023, Kalax.0776s0018, Kalax.0316s0018, Kalax.0239s0029, Kalax.0199s0040, Kalax.0541s0032, Kalax.0279s0010, Kalax.0008s0155, Kalax.0259s0002, Kalax.0117s0067, Kalax.0044s0137, Kalax.0060s0106, Kalax.0462s0041, Kalax.1194s0004, Kalax.0136s0053, Kalax.0312s0002, Kalax.0017s0107,
Kalax.1191s0008, Kalax.0062s0007, Kalax.0164s0077, Kalax.0816s0007, Kalax.0015s0100, Kalax.0105s0016, Kalax.0850s0002, Kalax.0066s0078, Kalax.0674s0021, Kalax.0105s0073, Kalax.0770s0003, Kalax.0181s0014, Kalax.0190s0007, Kalax.0315s0005, Kalax.0810s0010, Kalax.0778s0010, Kalax.0382s0027, Kalax.0100s0036, Kalax.0073s0015, Kalax.1576s0003, Kalax.0104s0025, Kalax.0087s0085, Kalax.0487s0011, Kalax.0073s0060, Kalax.0006s0126,
Kalax.0497s0028, Kalax.0459s0010, Kalax.0193s0014, Kalax.0639s0003, Kalax.0126s0014, Kalax.0030s0145, Kalax.1401s0002, Kalax.0330s0022, Kalax.1231s0003, Kalax.0315s0036, Kalax.0322s0040, Kalax.1000s0005, Kalax.1025s0012, Kalax.0143s0008, Kalax.0503s0021, Kalax.0305s0010, Kalax.1202s0002, Kalax.0006s0109, Kalax.0124s0023, Kalax.1391s0003, Kalax.0455s0019, Kalax.0069s0077, Kalax.1062s0004, Kalax.0242s0035, Kalax.0149s0013,
Kalax.0948s0006, Kalax.0283s0022, Kalax.0003s0172, Kalax.0032s0033, Kalax.0108s0055, Kalax.0421s0024, Kalax.0201s0007, Kalax.0322s0010, Kalax.1117s0004, Kalax.0038s0052, Kalax.0139s0043, Kalax.0476s0038, Kalax.1383s0001, Kalax.0948s0002, Kalax.0724s0015, Kalax.0426s0014, Kalax.0646s0014, Kalax.0387s0016, Kalax.0363s0012, Kalax.0286s0014, Kalax.0163s0033, Kalax.0327s0013, Kalax.0362s0021, Kalax.0127s0056, Kalax.0322s0011,
Kalax.0473s0003, Kalax.0415s0033, Kalax.1307s0001, Kalax.0030s0042, Kalax.0033s0150, Kalax.1170s0001, Kalax.0491s0027, Kalax.0905s0020, Kalax.0998s0001, Kalax.0361s0018, Kalax.0073s0013, Kalax.0139s0015, Kalax.0558s0016, Kalax.0014s0078, Kalax.0058s0075, Kalax.0017s0019, Kalax.0140s0017, Kalax.0417s0009, Kalax.0293s0019, Kalax.0359s0018, Kalax.0460s0023, Kalax.0006s0218, Kalax.0036s0098, Kalax.0057s0032, Kalax.1719s0002,
Kalax.0813s0005, Kalax.0165s0057, Kalax.0239s0056, Kalax.0797s0001, Kalax.0024s0037, Kalax.0229s0073, Kalax.0021s0079, Kalax.1911s0001, Kalax.0295s0023, Kalax.0206s0063, Kalax.0135s0077, Kalax.0114s0057, Kalax.0002s0042, Kalax.0061s0160, Kalax.0462s0024, Kalax.0408s0042, Kalax.0593s0011, Kalax.0159s0075, Kalax.0397s0014, Kalax.0132s0048, Kalax.0038s0106, Kalax.0223s0002, Kalax.0772s0011, Kalax.0236s0012, Kalax.0115s0049,
Kalax.0088s0075, Kalax.0121s0061, Kalax.1015s0010, Kalax.0205s0059, Kalax.0817s0007, Kalax.0581s0016, Kalax.0491s0008, Kalax.1076s0003, Kalax.0442s0015, Kalax.1039s0005, Kalax.0059s0031, Kalax.0007s0179, Kalax.0307s0017, Kalax.0102s0072, Kalax.0318s0033, Kalax.0359s0017, Kalax.0099s0044, Kalax.0182s0052, Kalax.0126s0071, Kalax.0016s0246, Kalax.0010s0098, Kalax.0002s0216, Kalax.0442s0042, Kalax.0993s0012, Kalax.0004s0199,
Kalax.0227s0020, Kalax.0204s0086, Kalax.0154s0018
